Polypeptide chain elongation in Candidatus Nitrosacidicoccus tergens

Class: Protein biosynthesis. Proteins placed by automatic annotation (unreviewed entries).

Other members. Genes: efp (NSCAC_1480, A0A7G1QBB1)
